IMP biosynthesis via salvage pathway in Dickeya dadantii 3937

Class: Purine metabolism. Proteins placed by automatic annotation (unreviewed entries).

Sub-pathway: IMP from hypoxanthine
Step 1 of 1: hypoxanthine phosphoribosyltransferase (EC 2.4.2.8). Genes: hpt (Dda3937_04072, E0SBM1)
  IMP + diphosphate = hypoxanthine + 5-phospho-alpha-D-ribose 1-diphosphate [RHEA:17973]
  GMP + diphosphate = guanine + 5-phospho-alpha-D-ribose 1-diphosphate [RHEA:25424]
